A KEGG organism pathway
Organism: Nitrosococcus wardiae (Prokaryotes > Bacteria > other Gammaproteobacteria > Nitrosococcus)
Genes are placed on KEGG's reference pathway by orthology. The organism may not use every step.

[Reaction sequence 1]
Step 1: Malonyl-[acyl-carrier protein] => Malonyl-[acp] methyl ester. S-Adenosyl-L-methionine + Malonyl-[acyl-carrier protein] <=> S-Adenosyl-L-homocysteine + Malonyl-[acp] methyl ester (R09543, EC 2.1.1.197). Catalysed by malonyl-CoA O-methyltransferase: bioC (E3U44_00475).
Step 2: Malonyl-[acp] methyl ester => 3-Ketoglutaryl-[acp] methyl ester. Malonyl-[acp] methyl ester + Malonyl-[acyl-carrier protein] <=> 3-Ketoglutaryl-[acp] methyl ester + CO2 + Acyl-carrier protein (R10115, EC 2.3.1.179, 2.3.1.41). Catalysed by 3-oxoacyl-[acyl-carrier-protein] synthase I: fabB (E3U44_10885); 3-oxoacyl-[acyl-carrier-protein] synthase II: fabF (E3U44_13525).
Step 3: 3-Ketoglutaryl-[acp] methyl ester => 3-Hydroxyglutaryl-[acp] methyl ester. 3-Ketoglutaryl-[acp] methyl ester + NADPH + H+ <=> 3-Hydroxyglutaryl-[acp] methyl ester + NADP+ (R10116, EC 1.1.1.100). Catalysed by 3-oxoacyl-[acyl-carrier protein] reductase: E3U44_07105, fabG (E3U44_13515), E3U44_16355.
Step 4: 3-Hydroxyglutaryl-[acp] methyl ester => Enoylglutaryl-[acp] methyl ester. 3-Hydroxyglutaryl-[acp] methyl ester <=> Enoylglutaryl-[acp] methyl ester + H2O (R10117, EC 4.2.1.59). Catalysed by 3-hydroxyacyl-[acyl-carrier-protein] dehydratase: fabZ (E3U44_09555).
Step 5: Enoylglutaryl-[acp] methyl ester => Glutaryl-[acp] methyl ester. Enoylglutaryl-[acp] methyl ester + NADPH + H+ <=> Glutaryl-[acp] methyl ester + NADP+ (R10118, EC 1.3.1.10). Catalysed by enoyl-[acyl-carrier protein] reductase I: E3U44_00365.
Step 6: Glutaryl-[acp] methyl ester => 3-Ketopimeloyl-[acp] methyl ester. Glutaryl-[acp] methyl ester + Malonyl-[acyl-carrier protein] <=> 3-Ketopimeloyl-[acp] methyl ester + CO2 + Acyl-carrier protein (R10119, EC 2.3.1.179, 2.3.1.41). Catalysed by 3-oxoacyl-[acyl-carrier-protein] synthase I: fabB; 3-oxoacyl-[acyl-carrier-protein] synthase II: fabF.
Step 7: 3-Ketopimeloyl-[acp] methyl ester => 3-Hydroxypimeloyl-[acp] methyl ester. 3-Ketopimeloyl-[acp] methyl ester + NADPH + H+ <=> 3-Hydroxypimeloyl-[acp] methyl ester + NADP+ (R10120, EC 1.1.1.100). Catalysed by 3-oxoacyl-[acyl-carrier protein] reductase: E3U44_07105, fabG, E3U44_16355.
Step 8: 3-Hydroxypimeloyl-[acp] methyl ester => Enoylpimeloyl-[acp] methyl ester. 3-Hydroxypimeloyl-[acp] methyl ester <=> Enoylpimeloyl-[acp] methyl ester + H2O (R10121, EC 4.2.1.59). Catalysed by 3-hydroxyacyl-[acyl-carrier-protein] dehydratase: fabZ.
Step 9: Enoylpimeloyl-[acp] methyl ester => Pimeloyl-[acyl-carrier protein] methyl ester. Enoylpimeloyl-[acp] methyl ester + NADPH + H+ <=> Pimeloyl-[acyl-carrier protein] methyl ester + NADP+ (R10122, EC 1.3.1.10). Catalysed by enoyl-[acyl-carrier protein] reductase I: E3U44_00365.
Step 10: Pimeloyl-[acyl-carrier protein] methyl ester => Pimeloyl-[acyl-carrier protein]. Pimeloyl-[acyl-carrier protein] methyl ester + H2O <=> Pimeloyl-[acyl-carrier protein] + Methanol (R09725, EC 3.1.1.85). Catalysed by pimeloyl-[acyl-carrier protein] methyl ester esterase: bioH (E3U44_00480).

[Reaction sequence 2]
Step 1: Pimeloyl-[acyl-carrier protein] => 8-Amino-7-oxononanoate. Pimeloyl-[acyl-carrier protein] + L-Alanine <=> 8-Amino-7-oxononanoate + Acyl-carrier protein + CO2 (R10124, EC 2.3.1.47). Catalysed by 8-amino-7-oxononanoate synthase: bioF (E3U44_00485).
Step 2: New starting compound: Pimeloyl-CoA => 8-Amino-7-oxononanoate. Pimeloyl-CoA + L-Alanine <=> 8-Amino-7-oxononanoate + CoA + CO2 (R03210, EC 2.3.1.47). Catalysed by 8-amino-7-oxononanoate synthase: bioF.
Step 3: 8-Amino-7-oxononanoate => 7,8-Diaminononanoate. S-Adenosyl-L-methionine + 8-Amino-7-oxononanoate <=> S-Adenosyl-4-methylthio-2-oxobutanoate + 7,8-Diaminononanoate (R03231, EC 2.6.1.62). Catalysed by adenosylmethionine---8-amino-7-oxononanoate aminotransferase: E3U44_07465.
Step 4: 7,8-Diaminononanoate => Dethiobiotin. ATP + 7,8-Diaminononanoate + CO2 <=> ADP + Orthophosphate + Dethiobiotin (R03182, EC 6.3.3.3). Catalysed by dethiobiotin synthetase: bioD (E3U44_00470).
Step 5: Dethiobiotin => Biotin. Dethiobiotin + Sulfur donor + 2 S-Adenosyl-L-methionine + 2 e- + 2 H+ <=> Biotin + 2 L-Methionine + 2 5'-Deoxyadenosine (R01078, EC 2.8.1.6). Catalysed by biotin synthase: bioB (E3U44_00490).

[Further reactions]
8-Amino-7-(carboxyamino)nonanoate => Dethiobiotin. 8-Amino-7-(carboxyamino)nonanoate + ATP <=> Dethiobiotin + ADP + Orthophosphate (R12934, EC 6.3.3.3). Catalysed by dethiobiotin synthetase: bioD.
Biotin => Biotinyl-5'-AMP. ATP + Biotin <=> Diphosphate + Biotinyl-5'-AMP (R01074, EC 6.3.4.15). Catalysed by BirA family transcriptional regulator, biotin operon repressor / biotin---[acetyl-CoA-carboxylase] ligase: E3U44_10360.
Biotinyl-5'-AMP => Holo-[carboxylase]. Biotinyl-5'-AMP + Apo-[carboxylase] <=> AMP + Holo-[carboxylase] (R05145, EC 6.3.4.15). Catalysed by BirA family transcriptional regulator, biotin operon repressor / biotin---[acetyl-CoA-carboxylase] ligase: E3U44_10360.

This pathway is Biotin metabolism - Nitrosococcus wardiae.
KEGG pathway nwr00780
Class: Metabolism > Metabolism of cofactors and vitamins

[Modules complete in this genome]
Biotin biosynthesis, pimeloyl-ACP/CoA => biotin (M00123)
Pimeloyl-ACP biosynthesis, BioC-BioH pathway, malonyl-ACP => pimeloyl-ACP (M00572)
